AGORA2 Lachnospiraceae nov ERR2221097: Arginine and proline metabolism
Organism: Lachnospiraceae nov ERR2221097
12 reactions and 16 genes.
Reactions are grouped by the subsystem they have in other AGORA2 strains.

1. 5-deoxyadenosine nuclosidase (5DOAN)
   5-Deoxyadenosine + H2O => 5-deoxyribose + Adenine  (cytoplasm)

2. acetylornithine transaminase (ACOTA), EC 2.6.1.11
   N(2)-acetyl-L-ornithine + 2-Oxoglutarate <=> 2-acetamido-5-oxopentanoate + L-glutamate  (cytoplasm)
   Genes: ERR2221097.contigs.RAST.CDS.1615 or ERR2221097.contigs.RAST.CDS.2386
   MetaNetX MNXR30610

3. glutamate 5-kinase (GLU5K), EC 2.7.2.11
   ATP + L-glutamate => ADP + L-Glutamate 5-phosphate  (cytoplasm)
   Genes: ERR2221097.contigs.RAST.CDS.2543
   MetaNetX MNXR32778

4. Glutamate-5-semialdehyde dehydrogenase, reversible (G5SDr), EC 1.2.1.41
   L-Glutamate 5-phosphate + H+ + NADPH <=> L-Glutamate 5-semialdehyde + NADP+ + phosphate  (cytoplasm)
   Genes: ERR2221097.contigs.RAST.CDS.2544
   MetaNetX MNXR2454

5. ornithine transacetylase (ORNTAC), EC 2.3.1.35
   N(2)-acetyl-L-ornithine + L-glutamate <=> N-acetyl-L-glutamate(2-) + Ornithine  (cytoplasm)
   Genes: ERR2221097.contigs.RAST.CDS.2384
   MetaNetX MNXR32051

6. acetylglutamate kinase (ACGK), EC 2.7.2.8
   N-acetyl-L-glutamate(2-) + ATP => N-acetyl-L-gamma-glutamyl phosphate(3-) + ADP  (cytoplasm)
   Genes: ERR2221097.contigs.RAST.CDS.2385
   MetaNetX MNXR382

7. Carbamate kinase (CBMK)
   ATP + CO2 + Ammonium => ADP + Carbamoyl phosphate + 2 H+  (cytoplasm)
   Genes: ERR2221097.contigs.RAST.CDS.1417 or ERR2221097.contigs.RAST.CDS.1778

8. L-Erythro-4-Hydroxyglutamate:2-Oxoglutarate Aminotransferase (EHGLAT), EC 2.6.1.1
   2-Oxoglutarate + erythro-4-hydroxy-L-glutamate(1-) => 4-hydroxy-2-oxoglutarate(2-) + L-glutamate  (cytoplasm)
   Genes: ERR2221097.contigs.RAST.CDS.2128 or ERR2221097.contigs.RAST.CDS.1379 or ERR2221097.contigs.RAST.CDS.1697 or ERR2221097.contigs.RAST.CDS.2436 or ERR2221097.contigs.RAST.CDS.2062
   MetaNetX MNXR33771

9. methylthioadenosine nucleosidase (MTAN), EC 3.2.2.16
   5-Methylthioadenosine + H2O => 5-Methylthio-D-ribose + Adenine  (cytoplasm)
   Genes: ERR2221097.contigs.RAST.CDS.737 and ERR2221097.contigs.RAST.CDS.737
   MetaNetX MNXR3638

10. 5-methylthioribose kinase (MTRK), EC 2.7.1.100
   5-Methylthio-D-ribose + ATP => 5-Methylthio-5-deoxy-D-ribose 1-phosphate + ADP + H+  (cytoplasm)
   Genes: ERR2221097.contigs.RAST.CDS.864
   MetaNetX MNXR3651

11. L-ProlineNADP+ 5-oxidoreductase (P5CRyr), EC 1.5.1.2
   NADP+ + L-proline <=> 1-Pyrroline-5-carboxylate + 2 H+ + NADPH  (cytoplasm)
   Genes: ERR2221097.contigs.RAST.CDS.744
   MetaNetX MNXR7299

12. L-ProlineNAD+ 5-Oxidoreductase (PRO1x), EC 1.5.1.2, 1.5.99.8
   NAD+ + L-proline => 1-Pyrroline-5-carboxylate + 2 H+ + NADH  (cytoplasm)
   Genes: ERR2221097.contigs.RAST.CDS.744
   Rhea 14108; KEGG R01248; MetaNetX MNXR102303

Genes: ERR2221097.contigs.RAST.CDS.2385, ERR2221097.contigs.RAST.CDS.1615, ERR2221097.contigs.RAST.CDS.2386, ERR2221097.contigs.RAST.CDS.1417, ERR2221097.contigs.RAST.CDS.1778, ERR2221097.contigs.RAST.CDS.2128, ERR2221097.contigs.RAST.CDS.1379, ERR2221097.contigs.RAST.CDS.1697, ERR2221097.contigs.RAST.CDS.2436, ERR2221097.contigs.RAST.CDS.2062, ERR2221097.contigs.RAST.CDS.2544, ERR2221097.contigs.RAST.CDS.2543, ERR2221097.contigs.RAST.CDS.737, ERR2221097.contigs.RAST.CDS.864, ERR2221097.contigs.RAST.CDS.2384, ERR2221097.contigs.RAST.CDS.744